Fatty acids biosynthesis in Oleiphilus messinensis ME102

Genome GCF_002162375.1 (Gammaproteobacteria); 15 of 15 orthologous groups present.

- AccA, Acetyl-CoA carboxylase alpha subunit (COG0825; EC 6.4.1.2): OLMES_RS18645 (WP_087462648.1, 1521 aa)
- AccB, Biotin carboxyl carrier protein (COG0511): OLMES_RS17650 (WP_087462476.1, 597 aa), OLMES_RS18645 (WP_087462648.1, 1521 aa), OLMES_RS22065 (WP_087463239.1, 1208 aa), OLMES_RS26230 (WP_087463981.1, 602 aa)
- AccC, Biotin carboxylase (COG0439; EC 6.3.4.14): OLMES_RS26235 (WP_087463982.1, 471 aa)
- AccD, Acetyl-CoA carboxylase beta subunit (COG0777; EC 6.4.1.2): OLMES_RS18645 (WP_087462648.1, 1521 aa)
- FabD, Malonyl CoA-acyl carrier protein transacylase (COG0331; EC 2.3.1.39): OLMES_RS10930 (WP_087461296.1, 313 aa)
- FabH, 3-oxoacyl-[acyl-carrier-protein] synthase III (COG0332; EC 2.3.1.41;EC 2.3.1.180): OLMES_RS16435 (WP_198343007.1, 375 aa)
- FabG, 3-oxoacyl-[acyl-carrier-protein] reductase (COG1028; EC 1.1.1.100): OLMES_RS05000 (WP_087460243.1, 264 aa), OLMES_RS05485 (WP_087460333.1, 253 aa), OLMES_RS07995 (WP_087460775.1, 260 aa), OLMES_RS08670 (WP_087460899.1, 286 aa), OLMES_RS08695 (WP_087460904.1, 293 aa), OLMES_RS10935 (WP_087461297.1, 247 aa), OLMES_RS13210 (WP_198343327.1, 1574 aa), OLMES_RS14525 (WP_087461929.1, 238 aa), OLMES_RS15645 (WP_087462129.1, 250 aa), OLMES_RS17245 (WP_087462412.1, 247 aa), OLMES_RS21195 (WP_087463101.1, 253 aa), OLMES_RS21585 (WP_087463155.1, 477 aa), OLMES_RS21685 (WP_087463173.1, 265 aa), OLMES_RS27655 (WP_087464237.1, 256 aa)
- FabA, 3-hydroxymyristoyl/3-hydroxydecanoyl-[acyl carrier protein] dehydratase (COG0764; EC 4.2.1.59): OLMES_RS05055 (WP_087460254.1, 122 aa), OLMES_RS09735 (WP_087461088.1, 146 aa), OLMES_RS12785 (WP_087461610.1, 170 aa), OLMES_RS18650 (WP_198343034.1, 179 aa)
- FabI, Enoyl-[acyl-carrier-protein] reductase (COG0623; EC 1.3.1.9): OLMES_RS15040 (WP_087462016.1, 263 aa)
- FabB, 3-oxoacyl-[acyl-carrier-protein] synthase (COG0304; EC 2.3.1.41): OLMES_RS04995 (WP_087460242.1, 409 aa), OLMES_RS05010 (WP_087460245.1, 427 aa), OLMES_RS05330 (WP_087460304.1, 404 aa), OLMES_RS10945 (WP_087461299.1, 414 aa), OLMES_RS12790 (WP_087461611.1, 412 aa), OLMES_RS12805 (WP_087461614.1, 568 aa), OLMES_RS23945 (WP_087463567.1, 363 aa), OLMES_RS23975 (WP_157678518.1, 321 aa)
- PaaJ, Acetyl-CoA acetyltransferase (COG0183; EC 2.3.1.9): OLMES_RS07990 (WP_087460774.1, 393 aa), OLMES_RS09385 (WP_087461025.1, 395 aa), OLMES_RS12155 (WP_087461504.1, 405 aa), OLMES_RS12385 (WP_087461544.1, 391 aa), OLMES_RS17385 (WP_087462431.1, 402 aa), OLMES_RS21580 (WP_198343077.1, 425 aa), OLMES_RS25150 (WP_087463787.1, 434 aa)
- FadB, 3-hydroxyacyl-CoA dehydrogenase (COG1250; EC 1.1.1.35): OLMES_RS12140 (WP_269767759.1, 227 aa), OLMES_RS12150 (WP_087461503.1, 469 aa), OLMES_RS12380 (WP_087461543.1, 715 aa), OLMES_RS17390 (WP_087462432.1, 717 aa), OLMES_RS25145 (WP_087463786.1, 729 aa), OLMES_RS26435 (WP_087464017.1, 432 aa)
- CaiD, Enoyl-CoA hydratase/carnithine racemase (COG1024; EC 4.2.1.17;EC 4.2.1.149): OLMES_RS00985 (WP_087459528.1, 287 aa), OLMES_RS02345 (WP_198343192.1, 256 aa), OLMES_RS08680 (WP_087460901.1, 281 aa), OLMES_RS10730 (WP_087461266.1, 254 aa), OLMES_RS12095 (WP_087461494.1, 269 aa), OLMES_RS12100 (WP_087461495.1, 291 aa), OLMES_RS12150 (WP_087461503.1, 469 aa), OLMES_RS12380 (WP_087461543.1, 715 aa), OLMES_RS13490 (WP_087461748.1, 249 aa), OLMES_RS14035 (WP_087461845.1, 269 aa), OLMES_RS14490 (WP_087461923.1, 287 aa), OLMES_RS17390 (WP_087462432.1, 717 aa), OLMES_RS23005 (WP_087463407.1, 292 aa), OLMES_RS23525 (WP_087463494.1, 264 aa), OLMES_RS23830 (WP_087463545.1, 260 aa), OLMES_RS23835 (WP_087463546.1, 377 aa), OLMES_RS25145 (WP_087463786.1, 729 aa), OLMES_RS25690 (WP_087463885.1, 229 aa)
- CaiA, Acyl-CoA dehydrogenase (COG1960; EC 1.3.99.-): OLMES_RS04385 (WP_087460130.1, 605 aa), OLMES_RS04825 (WP_232465263.1, 386 aa), OLMES_RS05220 (WP_087460284.1, 379 aa), OLMES_RS07225 (WP_087460639.1, 382 aa), OLMES_RS08685 (WP_087460902.1, 386 aa), OLMES_RS09110 (WP_087460976.1, 598 aa), OLMES_RS09115 (WP_087460977.1, 596 aa), OLMES_RS10685 (WP_157678258.1, 559 aa), OLMES_RS11860 (WP_087461453.1, 604 aa), OLMES_RS12085 (WP_087461493.1, 376 aa), OLMES_RS12165 (WP_087461505.1, 526 aa), OLMES_RS14025 (WP_087461843.1, 387 aa), OLMES_RS21230 (WP_198343068.1, 432 aa), OLMES_RS21235 (WP_087463109.1, 394 aa), OLMES_RS21550 (WP_087463149.1, 109 aa), OLMES_RS21705 (WP_087463177.1, 405 aa), OLMES_RS22685 (WP_087463351.1, 562 aa), OLMES_RS23825 (WP_087463544.1, 380 aa), OLMES_RS25140 (WP_087463785.1, 765 aa), OLMES_RS25305 (WP_087463812.1, 437 aa), OLMES_RS25310 (WP_087463813.1, 401 aa)
- AcpP, Acyl carrier protein (COG0236): OLMES_RS02610 (WP_087459819.1, 431 aa), OLMES_RS05070 (WP_087460257.1, 82 aa), OLMES_RS05075 (WP_087460258.1, 87 aa), OLMES_RS10940 (WP_087461298.1, 77 aa), OLMES_RS13170 (WP_087461686.1, 1181 aa), OLMES_RS13210 (WP_198343327.1, 1574 aa), OLMES_RS13215 (WP_087461695.1, 3780 aa), OLMES_RS13885 (WP_087461816.1, 80 aa), OLMES_RS18635 (WP_157678378.1, 79 aa)
